EMBL GEMs Actinomadura atramentaria DSM 43919 SF2197: Tyrosine, Tryptophan, and Phenylalanine Metabolism
Organism: Actinomadura atramentaria DSM 43919 SF2197
20 reactions and 20 genes.
The model file names no subsystems; reactions are grouped by the subsystem or pathway that their identifiers have in BiGG, VMH, KEGG or MetaCyc, so a group may be only a fragment of its pathway.

reaction | equation | compartment | EC | gene rule | PMID
DDPA: 3-deoxy-D-arabino-heptulosonate 7-phosphate synthetase | D-Erythrose 4-phosphate + H2O + Phosphoenolpyruvate -> 2-Dehydro-3-deoxy-D-arabino-heptonate 7-phosphate + Phosphate | cytosol | 2.5.1.54 | WP_019630850.1 or WP_026341237.1 | -
DHQS: 3-dehydroquinate synthase | 2-Dehydro-3-deoxy-D-arabino-heptonate 7-phosphate -> 3-Dehydroquinate + Phosphate | cytosol | 4.2.3.4 | WP_019630742.1 | -
DHQTi: 3-dehydroquinate dehydratase, irreversible | 3-Dehydroquinate -> 3-Dehydroshikimate + H2O | cytosol | 4.2.1.10 | WP_019630741.1 or WP_019632813.1 | -
SHK3Dr: Shikimate dehydrogenase | 3-Dehydroshikimate + H+ + Nicotinamide adenine dinucleotide phosphate - reduced <-> Nicotinamide adenine dinucleotide phosphate + Shikimate | cytosol | 1.1.1.282 | WP_019634494.1 | -
SHKK: Shikimate kinase | ATP + Shikimate -> ADP + H+ + Shikimate 5-phosphate | cytosol | 2.7.1.71 | WP_019630743.1 | -
PSCVT: 3-phosphoshikimate 1-carboxyvinyltransferase | Phosphoenolpyruvate + Shikimate 5-phosphate <-> 5-O-(1-Carboxyvinyl)-3-phosphoshikimate + Phosphate | cytosol | 2.5.1.19 | WP_019633253.1 or WP_033322597.1 | -
CHORS: Chorismate synthase | 5-O-(1-Carboxyvinyl)-3-phosphoshikimate -> Chorismate + Phosphate | cytosol | 4.2.3.5 | WP_019630744.1 | -
ANS: Anthranilate synthase | Chorismate + L-Glutamine -> Anthranilate + L-Glutamate + H+ + Pyruvate | cytosol | 4.1.3.27 | - | -
ANPRT: Anthranilate phosphoribosyltransferase | Anthranilate + 5-Phospho-alpha-D-ribose 1-diphosphate -> Diphosphate + N-(5-Phospho-D-ribosyl)anthranilate | cytosol | 2.4.2.18 | WP_019630876.1 | -
PRAIi: Phosphoribosylanthranilate isomerase (irreversible) | N-(5-Phospho-D-ribosyl)anthranilate -> 1-(2-Carboxyphenylamino)-1-deoxy-D-ribulose 5-phosphate | cytosol | 5.3.1.24 | WP_019630693.1 | -
IGPS: Indole-3-glycerol-phosphate synthase | 1-(2-Carboxyphenylamino)-1-deoxy-D-ribulose 5-phosphate + H+ -> C'-(3-Indolyl)-glycerol 3-phosphate + CO2 + H2O | cytosol | 4.1.1.48 | WP_019630681.1 | -
TRPS1: Tryptophan synthase (indoleglycerol phosphate) | C'-(3-Indolyl)-glycerol 3-phosphate + L-Serine -> Glyceraldehyde 3-phosphate + H2O + L-Tryptophan | cytosol | 4.2.1.20 | WP_019630679.1 and WP_019630680.1 | -
TRPS3: Tryptophan synthase (indoleglycerol phosphate) | C'-(3-Indolyl)-glycerol 3-phosphate -> Glyceraldehyde 3-phosphate + Indole | cytosol | 4.2.1.20 | WP_019630679.1 and WP_019630680.1 | -
TRPS2: Tryptophan synthase (indole) | Indole + L-Serine -> H2O + L-Tryptophan | cytosol | 4.2.1.20 | WP_019630679.1 and WP_019630680.1 | -
PHETA1: Phenylalanine transaminase | 2-Oxoglutarate + L-Phenylalanine <-> L-Glutamate + Phenylpyruvate | cytosol | 2.6.1.9 | WP_019630191.1 or WP_019632650.1 or WP_019633670.1 | -
TYRTA: Tyrosine transaminase | 2-Oxoglutarate + L-Tyrosine <-> 3-(4-Hydroxyphenyl)pyruvate + L-Glutamate | cytosol | 2.6.1.1, 2.6.1.5, 2.6.1.57 | WP_019630191.1 or WP_019632650.1 | -
IOR2b: Indolepyruvate ferredoxin oxidoreductase (phenylpyvurate) | Coenzyme A + Phenylpyruvate + Ferredoxin (oxidized form 4:2) <-> CO2 + H+ + Phenylacetyl-CoA + Ferredoxin (reduced form 4:2) | cytosol | - | - | -
CHORM: Chorismate mutase | Chorismate -> Prephenate | cytosol | 5.4.99.5 | WP_019630617.1 | -
PPND: Prephenate dehydrogenase | Nicotinamide adenine dinucleotide + Prephenate -> 3-(4-Hydroxyphenyl)pyruvate + CO2 + Nicotinamide adenine dinucleotide - reduced | cytosol | 1.3.1.12 | WP_033322597.1 | -
PPNDH: Prephenate dehydratase | H+ + Prephenate -> CO2 + H2O + Phenylpyruvate | cytosol | 4.2.1.91 | WP_019633605.1 | -

Genes: WP_019630876.1, WP_019630617.1, WP_019630744.1, WP_019630850.1, WP_026341237.1, WP_019630742.1, WP_019630741.1, WP_019632813.1, WP_019630681.1, WP_019630191.1, WP_019632650.1, WP_019633670.1, WP_033322597.1, WP_019633605.1, WP_019630693.1, WP_019633253.1, WP_019634494.1, WP_019630743.1, WP_019630679.1, WP_019630680.1